Pathway: Pyruvate metabolism - Sporosarcina jeotgali
KEGG pathway sjt00620
Organism: Sporosarcina jeotgali (Prokaryotes > Bacteria > Bacilli > Sporosarcina)
Genes are placed on KEGG's reference pathway by orthology. The organism may not use every step.
Only part of this genome's gene assignments is listed here.
Class: Metabolism > Carbohydrate metabolism

[Reactions]
  Pyruvate + Thiamin diphosphate => 2-(alpha-Hydroxyethyl)thiamine diphosphate. Pyruvate + Thiamin diphosphate <=> 2-(alpha-Hydroxyethyl)thiamine diphosphate + CO2 (R00014, EC 1.2.4.1). Catalysed by pyruvate dehydrogenase E1 component subunit alpha: pdhA (PGH26_04235); pyruvate dehydrogenase E1 component subunit beta: PGH26_04240.
  2-(alpha-Hydroxyethyl)thiamine diphosphate + Enzyme N6-(lipoyl)lysine <=> [Dihydrolipoyllysine-residue acetyltransferase] S-acetyldihydrolipoyllysine + Thiamin diphosphate (R03270, EC 1.2.4.1). Catalysed by pyruvate dehydrogenase E1 component subunit alpha: pdhA; pyruvate dehydrogenase E1 component subunit beta: PGH26_04240.
  Enzyme N6-(dihydrolipoyl)lysine <=> Enzyme N6-(lipoyl)lysine. Enzyme N6-(dihydrolipoyl)lysine + NAD+ <=> Enzyme N6-(lipoyl)lysine + NADH + H+ (R07618, EC 1.8.1.4). Catalysed by dihydrolipoyl dehydrogenase: lpdA (PGH26_04250), lpdA (PGH26_06590).
  Oxaloacetate <=> (S)-Malate. (S)-Malate + NAD+ <=> Oxaloacetate + NADH + H+ (R00342, EC 1.1.1.37). Catalysed by malate dehydrogenase: mdh (PGH26_09705).
  Phosphoenolpyruvate => Pyruvate. ATP + Pyruvate <=> ADP + Phosphoenolpyruvate (R00200, EC 2.7.1.40). Catalysed by pyruvate kinase: pyk (PGH26_09730).
  Acetate <=> Acetyl adenylate. ATP + Acetate <=> Diphosphate + Acetyl adenylate (R00316, EC 6.2.1.1). Catalysed by acetyl-CoA synthetase: acsA (PGH26_09875).
  Acetyl adenylate <=> Acetyl-CoA. Acetyl adenylate + CoA <=> AMP + Acetyl-CoA (R00236, EC 6.2.1.1). Catalysed by acetyl-CoA synthetase: acsA.
  Pyruvate => Oxaloacetate. ATP + Pyruvate + HCO3- <=> ADP + Orthophosphate + Oxaloacetate (R00344, EC 6.4.1.1). Catalysed by pyruvate carboxylase: pyc (PGH26_04310).
  Acetyl-CoA => Malonyl-CoA. ATP + Acetyl-CoA + HCO3- <=> ADP + Orthophosphate + Malonyl-CoA (R00742, EC 6.4.1.2). Catalysed by acetyl-CoA carboxylase, biotin carboxylase subunit: accC (PGH26_06490); acetyl-CoA carboxylase carboxyl transferase subunit beta: accD (PGH26_09745).
  Oxaloacetate <=> Phosphoenolpyruvate. ATP + Oxaloacetate <=> ADP + Phosphoenolpyruvate + CO2 (R00341, EC 4.1.1.49). Catalysed by phosphoenolpyruvate carboxykinase (ATP): pckA (PGH26_10680).
  Phosphoenolpyruvate => Pyruvate. Nucleoside triphosphate + Pyruvate <=> NDP + Phosphoenolpyruvate (R02320, EC 2.7.1.40). Catalysed by pyruvate kinase: pyk.
  (S)-Malate <=> Fumarate. (S)-Malate <=> Fumarate + H2O (R01082, EC 4.2.1.2). Catalysed by fumarate hydratase, class II: fumC (PGH26_14315).
  Acetaldehyde <=> Acetate. Acetaldehyde + NADP+ + H2O <=> Acetate + NADPH + H+ (R00711, EC 1.2.1.-). Catalysed by aldehyde dehydrogenase: PGH26_14990.
  Methylglyoxal <=> (S)-Lactaldehyde. (S)-Lactaldehyde + NADP+ <=> Methylglyoxal + NADPH + H+ (R02260, EC 1.1.1.283). Catalysed by methylglyoxal/glyoxal reductase: PGH26_11580.
